FMN biosynthesis in Litchfieldella anticariensis FP35 = DSM 16096

Class: Cofactor biosynthesis. Proteins placed by automatic annotation (unreviewed entries).

Sub-pathway: FMN from riboflavin (ATP route)
Step 1 of 1: riboflavin kinase (EC 2.7.1.26); FAD synthase (EC 2.7.7.2). Genes: L861_08515 (S2KDS4)
  riboflavin + ATP = FMN + ADP + H(+) [RHEA:14357]
  FMN + ATP + H(+) = FAD + diphosphate [RHEA:17237]
